Protein modification > lipidation > glycophosphatidylinositol (GPI) anchor addition > GPI pre-assembly > mannosyltransferase-I complex > alpha-1,4-mannosyltransferase component PIG-M
Malus domestica, MapMan bin assignment (PLAZA 5.0)

Identifier: 18.3.4.1.3.1
Parent bin: Protein modification > lipidation > glycophosphatidylinositol (GPI) anchor addition > GPI pre-assembly > mannosyltransferase-I complex

Genes assigned to this bin (2):
- MD05G1127200
- MD10G1130600
